Gravitropism under normal or artificial gravity environments

Organism: Pinus taeda
Source: Plant Reactome R-PTA-9826798; GO: gravitropism (GO:0009630)

Inferred computationally, by protein orthology, from the curated rice pathway; names of forms and residue numbers follow that pathway's proteins.

Parent pathway: Responses to stimuli: abiotic stimuli and stresses
Contains the pathways:
- Regulation of seed germination and coleoptile growth under submergence and normal gravity environment
- Root gravitropism
- Shoot gravitropism: development, growth, and architecture of shoot in response to gravity

Participating genes (sub-pathways included) (109): PITA_000002065-RA, PITA_000003033-RA, PITA_000003882-RA, PITA_000004267-RA, PITA_000004728-RA, PITA_000004730-RA, PITA_000005309-RA, PITA_000005498-RA, PITA_000005499-RA, PITA_000005513-RA, PITA_000005708-RA, PITA_000005995-RA, PITA_000006000-RA, PITA_000006004-RA, PITA_000006695-RA, PITA_000008428-RA, PITA_000008901-RA, PITA_000009195-RA, PITA_000009432-RA, PITA_000009925-RA, PITA_000009927-RA, PITA_000011079-RA, PITA_000011080-RA, PITA_000011081-RA, PITA_000011908-RA, PITA_000011909-RA, PITA_000012975-RA, PITA_000013100-RA, PITA_000013780-RA, PITA_000013893-RA, PITA_000014580-RA, PITA_000014634-RA, PITA_000015546-RA, PITA_000015659-RA, PITA_000015776-RA, PITA_000019878-RA, PITA_000021840-RA, PITA_000021859-RA, PITA_000021897-RA, PITA_000023298-RA, PITA_000023314-RA, PITA_000024591-RA, PITA_000024726-RA, PITA_000024886-RA, PITA_000025276-RA, PITA_000026776-RA, PITA_000028249-RA, PITA_000030235-RA, PITA_000031226-RA, PITA_000031671-RA, PITA_000033015-RA, PITA_000034296-RA, PITA_000034448-RA, PITA_000034459-RA, PITA_000034923-RA, PITA_000037996-RA, PITA_000038211-RA, PITA_000038490-RA, PITA_000040028-RA, PITA_000041894-RA, PITA_000044196-RA, PITA_000046162-RA, PITA_000046447-RA, PITA_000046860-RA, PITA_000046951-RA, PITA_000048159-RA, PITA_000049616-RA, PITA_000050521-RA, PITA_000050743-RA, PITA_000051014-RA, PITA_000054027-RA, PITA_000054029-RA, PITA_000056085-RA, PITA_000056295-RA, PITA_000057850-RA, PITA_000058771-RA, PITA_000058792-RA, PITA_000059228-RA, PITA_000060294-RA, PITA_000060930-RA, PITA_000063463-RA, PITA_000063505-RA, PITA_000063673-RA, PITA_000063970-RA, PITA_000064753-RA, PITA_000065570-RA, PITA_000065903-RA, PITA_000066214-RA, PITA_000072013-RA, PITA_000075771-RA, PITA_000077267-RA, PITA_000078193-RA, PITA_000078261-RA, PITA_000078678-RA, PITA_000080002-RA, PITA_000080425-RA, PITA_000080447-RA, PITA_000080499-RA, PITA_000080597-RA, PITA_000082551-RA, PITA_000084838-RA, PITA_000085516-RA, PITA_000087154-RA, PITA_000087537-RA, PITA_000088430-RA, PITA_000088547-RA, PITA_000088629-RA, PITA_000092792-RA, PITA_000095543-RA
Oryza sativa Japonica Group genes: CPK13, CPK5, RBOHE, RBOHF